A KEGG organism pathway
Organism: Chionomys nivalis (European snow vole) (Eukaryotes > Animals > Mammals > Rodents)
Genes are placed on KEGG's reference pathway by orthology. The organism may not use every step.
Only part of this genome's gene assignments is listed here.

## Interactions and regulation (reference wiring, genes placed by orthology)
Talotrexin ammonium (USAN) inhibits Dhfr.
Trimetrexate (USAN/INN) inhibits Dhfr.
Chuk/Ikbkb/Ikbkg indirectly activates Nfkb1/Rela.
Nfkb1/Rela induces expression of Tnf, Il1b and Il6.

## Genes
Dhfr (130887277): dihydrofolate reductase [K00287; EC 1.5.1.3]
Mtr (130885480): 5-methyltetrahydrofolate--homocysteine methyltransferase [K00548; EC 2.1.1.13]
Shmt2 (130866363): glycine hydroxymethyltransferase [K00600; EC 2.1.2.1]
Shmt1 (130876940): glycine hydroxymethyltransferase [K00600; EC 2.1.2.1]
Atic (130870268): phosphoribosylaminoimidazolecarboxamide formyltransferase / IMP cyclohydrolase [K00602; EC 2.1.2.3, 3.5.4.10]
130875944: phosphoribosylaminoimidazolecarboxamide formyltransferase / IMP cyclohydrolase [K00602; EC 2.1.2.3, 3.5.4.10]
Ggh (130887871): gamma-glutamyl hydrolase [K01307; EC 3.4.19.9]
Fpgs (130864429): folylpolyglutamate synthase [K01930; EC 6.3.2.17]
Nfkb1 (130889425): nuclear factor NF-kappa-B p105 subunit [K02580]
Tnf (130862300): tumor necrosis factor superfamily, member 2 [K03156]
Chuk (130879371): inhibitor of nuclear factor kappa-B kinase subunit alpha [K04467; EC 2.7.11.10]
Il1b (130881861): interleukin 1 beta [K04519]
Rela (130880360): transcription factor p65 [K04735]
Il6 (130887863): interleukin 6 [K05405]
Abcc1 (130877134): ATP-binding cassette, subfamily C (CFTR/MRP), member 1 [K05665; EC 7.6.2.3]
Abcc3 (130877242): ATP-binding cassette, subfamily C (CFTR/MRP), member 3 [K05667]
Abcc5 (130870694): ATP-binding cassette, subfamily C (CFTR/MRP), member 5 [K05668]
Abcc4 (130885011): ATP-binding cassette, subfamily C (CFTR/MRP), member 4 [K05673]
Abcg2 (130883304): ATP-binding cassette, subfamily G (WHITE), member 2 [K05681]
Ikbkb (130862735): inhibitor of nuclear factor kappa-B kinase subunit beta [K07209; EC 2.7.11.10]
Ikbkg (130867268): inhibitor of nuclear factor kappa-B kinase subunit gamma [K07210]
Gart (130871750): phosphoribosylamine--glycine ligase / phosphoribosylglycinamide formyltransferase / phosphoribosylformylglycinamidine cyclo-ligase [K11787; EC 6.3.4.13, 2.1.2.2, 6.3.3.1]
Slc19a1 (130862337): solute carrier family 19 (folate transporter), member 1 [K14609]
Slc46a1 (130877630): MFS transporter, PCFT/HCP family, solute carrier family 46 (folate transporter), member 1 [K14613]
Mthfr (130883314): methylenetetrahydrofolate reductase (NADPH) [K25004; EC 1.5.1.53]

This pathway is Antifolate resistance - Chionomys nivalis (European snow vole).
KEGG pathway cnl01523
Class: Human Diseases > Drug resistance: antineoplastic
